One subsystem of Path2Models BMID000000141152, a genome-scale metabolic model of Shewanella sp. (strain ANA-3): 20 reactions and 37 genes.
The model assigns no subsystems; reactions are grouped by the KEGG pathway of their KEGG reaction, so a group may be only a fragment of its pathway. Arrows are two-way because the pipeline did not curate directions.

- H(+) + 2 pyruvate <=> CO(2) + 2-acetyllactate in the intracellular. pyruvate:pyruvate acetaldehydetransferase (decarboxylating) (EC 2.2.1.6, 4.1.3.18), encoded by Shewana3_0356 or Shewana3_0357 or Shewana3_2269 or Shewana3_2270 or MetaCyc_GJ9K_373_MONOMER or MetaCyc_GJ9K_374_MONOMER or MetaCyc_GJ9K_2362_MONOMER or MetaCyc_GJ9K_2363_MONOMER.
- H(+) + 2-acetyllactate + NADPH <=> NADP(+) + 2,3-dihydroxy-3-methylbutanoate in the intracellular. 2,3-Dihydroxy-3-methylbutanoate:NADP+ oxidoreductase (isomerizing) (EC 1.1.1.86), encoded by Shewana3_0355 or MetaCyc_GJ9K_372_MONOMER.
- 2,3-dihydroxy-3-methylbutanoate <=> H2O + 3-methyl-2-oxobutanoate in the intracellular. 2,3-Dihydroxy-3-methylbutanoate hydro-lyase (EC 4.2.1.9), encoded by Shewana3_0358 or Shewana3_2070 or MetaCyc_GJ9K_375_MONOMER.
- 3-methyl-2-oxobutanoate + L-glutamate <=> L-valine zwitterion + 2-oxoglutarate in the intracellular. L-Valine:2-oxoglutarate aminotransferase (EC 2.6.1.42, 2.6.1.6), encoded by Shewana3_3830 or Shewana3_1742 or Shewana3_2145 or MetaCyc_GJ9K_3953_MONOMER.
- (6R)-5,10-methylenetetrahydrofolate + H2O + 3-methyl-2-oxobutanoate <=> (6S)-5,6,7,8-tetrahydrofolate + 2-dehydropantoate in the intracellular. 5,10-Methylenetetrahydrofolate:3-methyl-2-oxobutanoate hydroxymethyltransferase (EC 2.1.2.11), encoded by Shewana3_3408 or MetaCyc_GJ9K_3522_MONOMER.
- H(+) + NADPH + 2-dehydropantoate <=> NADP(+) + (R)-pantoate in the intracellular. (R)-Pantoate:NADP+ 2-oxidoreductase (EC 1.1.1.169), encoded by Shewana3_0780 or MetaCyc_GJ9K_806_MONOMER.
- H(+) + diphosphate(3-) + AMP + (R)-pantothenate <=> beta-alanine zwitterion + ATP + (R)-pantoate in the intracellular. (R)-Pantoate:beta-alanine ligase (AMP-forming) (EC 6.3.2.1), encoded by Shewana3_3409 or MetaCyc_GJ9K_797_MONOMER or MetaCyc_GJ9K_3523_MONOMER.
- H(+) + L-aspartate(1-) <=> CO(2) + beta-alanine zwitterion in the intracellular. L-aspartate 1-carboxy-lyase (beta-alanine-forming) (EC 4.1.1.11, 4.1.1.15), encoded by Shewana3_2686.
- H2O + (R)-pantothenate <=> beta-alanine zwitterion + (R)-pantoate in the intracellular. Pantothenate amidohydrolase (EC 3.5.1.22), encoded by Shewana3_3409.
- H(+) + N-[(R)-4-phosphonatopantothenoyl]-L-cysteinate <=> CO(2) + D-pantetheine 4'-phosphate in the intracellular. N-[(R)-4'-Phosphopantothenoyl]-L-cysteine carboxy-lyase (EC 4.1.1.36), encoded by Shewana3_3771 or MetaCyc_GJ9K_3894_MONOMER.
- H(+) + D-pantetheine 4'-phosphate + ADP <=> pantetheine + ATP in the intracellular. ATP:pantothenate 4'-phosphotransferase (EC 2.7.1.33, 2.7.1.34), encoded by Shewana3_0184.
- H(+) + ATP + D-pantetheine 4'-phosphate <=> diphosphate(3-) + 3'-dephospho-CoA(2-) in the intracellular. ATP:pantetheine-4'-phosphate adenylyltransferase (EC 2.7.7.3), encoded by Shewana3_4091 or MetaCyc_GJ9K_4218_MONOMER.
- H(+) + CoA + ADP <=> ATP + 3'-dephospho-CoA(2-) in the intracellular. ATP:dephospho-CoA 3'-phosphotransferase (EC 2.7.1.24), encoded by Shewana3_0416 or MetaCyc_GJ9K_437_MONOMER.
- H2O + 3'-dephospho-CoA(2-) <=> 2 H(+) + AMP + D-pantetheine 4'-phosphate in the intracellular. Dephospho-CoA nucleotidohydrolase (EC 3.6.1.9), encoded by Shewana3_4091.
- H2O + holo-[acyl-carrier protein] <=> apo-[acyl-carrier protein] + D-pantetheine 4'-phosphate in the intracellular. [Acyl-carrier-protein] 4'-pantetheine-phosphohydrolase (EC 3.1.4.14), no gene assigned.
- CoA + apo-[acyl-carrier protein] <=> adenosine 3',5'-bisphosphate + holo-[acyl-carrier protein] in the intracellular. CoA:apo-[acyl-carrier-protein] pantetheinephosphotransferase (EC 2.7.8.-, 2.7.8.7), encoded by Shewana3_3022 or Shewana3_2838 or MetaCyc_GJ9K_2944_MONOMER or MetaCyc_GJ9K_3129_MONOMER.
- H(+) + diphosphate(3-) + AMP + N-[(R)-4-phosphonatopantothenoyl]-L-cysteinate <=> ATP + (R)-4'-phosphopantothenate + L-cysteine zwitterion in the intracellular. (R)-4'-Phosphopantothenate:L-cysteine ligase (EC 6.3.2.5), encoded by Shewana3_3771.
- (R)-4'-phosphopantothenate + L-cysteine zwitterion + CTP(3-) <=> H(+) + diphosphate(3-) + CMP + N-[(R)-4-phosphonatopantothenoyl]-L-cysteinate in the intracellular. (R)-4'-Phosphopantothenate:L-cysteine ligase (EC 6.3.2.5), encoded by Shewana3_3771 or MetaCyc_GJ9K_3894_MONOMER.
- H(+) + N-[(R)-4-phosphonatopantothenoyl]-L-cysteinate + ADP <=> ATP + N-[(R)-pantothenoyl]-L-cysteinate in the intracellular. ATP:pantothenate 4'-phosphotransferase (EC 2.7.1.33), encoded by Shewana3_0184.
- H(+) + (R)-4'-phosphopantothenate + ADP <=> ATP + (R)-pantothenate in the intracellular. ATP:pantothenate 4'-phosphotransferase (EC 2.7.1.33), encoded by Shewana3_0184 or MetaCyc_GJ9K_194_MONOMER.

Genes: Shewana3_3830, Shewana3_1742, Shewana3_2145, MetaCyc_GJ9K_3953_MONOMER, Shewana3_0358, Shewana3_2070, MetaCyc_GJ9K_375_MONOMER, Shewana3_0356, Shewana3_0357, Shewana3_2269, Shewana3_2270, MetaCyc_GJ9K_373_MONOMER, MetaCyc_GJ9K_374_MONOMER, MetaCyc_GJ9K_2362_MONOMER, MetaCyc_GJ9K_2363_MONOMER, Shewana3_3409, MetaCyc_GJ9K_797_MONOMER, MetaCyc_GJ9K_3523_MONOMER, Shewana3_2686, Shewana3_0416, MetaCyc_GJ9K_437_MONOMER, Shewana3_3022, Shewana3_2838, MetaCyc_GJ9K_2944_MONOMER, MetaCyc_GJ9K_3129_MONOMER, Shewana3_0184, Shewana3_3771, MetaCyc_GJ9K_3894_MONOMER, MetaCyc_GJ9K_194_MONOMER, Shewana3_0780, MetaCyc_GJ9K_806_MONOMER, Shewana3_3408, MetaCyc_GJ9K_3522_MONOMER, Shewana3_0355, MetaCyc_GJ9K_372_MONOMER, Shewana3_4091, MetaCyc_GJ9K_4218_MONOMER

Subsystem: Pantothenate and CoA biosynthesis